Protein lipoylation via endogenous pathway in Armillaria gallica

Class: Protein modification. Proteins placed by automatic annotation (unreviewed entries).

Sub-pathway: protein N(6)-(lipoyl)lysine from octanoyl-[acyl-carrier-protein]
Step 2 of 2: lipoyl synthase (EC 2.8.1.8). Genes: ARMGADRAFT_983460 (A0A2H3E0K1)
  [[Fe-S] cluster scaffold protein carrying a second [4Fe-4S](2+) cluster] + N(6)-octanoyl-L-lysyl-[protein] + 2 oxidized [2Fe-2S]-[ferredoxin] + 2 S-adenosyl-L-methionine + 4 H(+) = [[Fe-S] cluster scaffold protein] + N(6)-[(R)-dihydrolipoyl]-L-lysyl-[protein] + 4 Fe(3+) + 2 hydrogen sulfide + 2 5'-deoxyadenosine + 2 L-methionine + 2 reduced [2Fe-2S]-[ferredoxin] [RHEA:16585]

Not placed at a step:
Other members. Genes: ARMGADRAFT_402214 (A0A2H3E0E6)
